One subsystem of EMBL GEMs Micromonospora narathiwatensis DSM 45248, a genome-scale metabolic model of Micromonospora narathiwatensis DSM 45248: 8 reactions and 13 genes.
The model file names no subsystems; reactions are grouped by the subsystem or pathway that their identifiers have in BiGG, VMH, KEGG or MetaCyc, so a group may be only a fragment of its pathway.

1. Oxoglutarate dehydrogenase (dihydrolipoamide S-succinyltransferase), EC 2.3.1.61
   CoA + S Succinyldihydrolipoamide => Succinyl-CoA + Dihydrolipoamide  (cytosol)
   Genes: WP_091196433.1

2. Succinyl-CoA synthetase (ADP-forming), EC 6.2.1.5
   ATP + CoA + Succinate <=> ADP + Phosphate + Succinyl-CoA  (cytosol)
   Genes: WP_091198034.1 and WP_091198036.1

3. Fumarase, EC 4.2.1.2
   Fumarate + H2O <=> L-Malate  (cytosol)
   Genes: WP_091198815.1 or WP_091198822.1

4. Malate dehydrogenase, EC 1.1.1.37
   L-Malate + NAD+ <=> H+ + NADH + Oxaloacetate  (cytosol)
   Genes: WP_091198004.1

5. Citrate synthase, EC 2.3.3.3
   Acetyl-CoA + H2O + Oxaloacetate => Citrate + CoA + H+  (cytosol)
   Genes: WP_091192289.1 or WP_091197014.1 or WP_091197016.1 or WP_091200581.1

6. Aconitase, EC 4.2.1.3
   Citrate <=> Isocitrate  (cytosol)
   Genes: WP_091195724.1

7. Isocitrate dehydrogenase (NADP), EC 1.1.1.42
   Isocitrate + NADP+ <=> 2-Oxoglutarate + CO2 + NADPH  (cytosol)
   Genes: WP_091197996.1

8. 2 oxoglutarate decarboxylase, EC 4.1.1.71
   2-Oxoglutarate + H+ => CO2 + Succinic semialdehyde  (cytosol)
   Genes: WP_091197685.1

Subsystem: Citric Acid Cycle